L-arabinose degradation via L-ribulose in Paraglaciecola hydrolytica

Class: Carbohydrate degradation. Proteins placed by automatic annotation (unreviewed entries).

Sub-pathway: D-xylulose 5-phosphate from L-arabinose (bacterial route)
Step 1 of 3: L-arabinose isomerase (EC 5.3.1.4). Genes: araA (AX660_01765, A0A148KLL0)
  beta-L-arabinopyranose = L-ribulose [RHEA:14821]
